Phosphatidylserine biosynthesis in Spermophilus dauricus

Class: Phospholipid metabolism. Proteins placed by automatic annotation (unreviewed entries).

Member: L-serine-phosphatidylethanolamine phosphatidyltransferase (EC 2.7.8.29). Genes: ENSSDAG00000021237.1 (A0A8C9QBJ6)
  a 1,2-diacyl-sn-glycero-3-phosphoethanolamine + L-serine = a 1,2-diacyl-sn-glycero-3-phospho-L-serine + ethanolamine [RHEA:27606]
  1-octadecanoyl-2-(4Z,7Z,10Z,13Z,16Z,19Z-docosahexaenoyl)-sn-glycero-3-phosphoethanolamine + L-serine = 1-octadecanoyl-2-(4Z,7Z,10Z,13Z,16Z,19Z-docosahexaenoyl)-sn-glycero-3-phosphoserine + ethanolamine [RHEA:41492]
  1-hexadecanoyl-2-(4Z,7Z,10Z,13Z,16Z,19Z-docosahexaenoyl)-sn-glycero-3-phosphoethanolamine + L-serine = 1-hexadecanoyl-2-(4Z,7Z,10Z,13Z,16Z,19Z-docosahexaenoyl)-sn-glycero-3-phosphoserine + ethanolamine [RHEA:41488]
  1-(1Z-octadecenyl)-2-(5Z,8Z,11Z,14Z- eicosatetraenoyl)-sn-glycero-3-phosphoethanolamine + L-serine = 1-(1Z-octadecenyl)-2-(5Z,8Z,11Z,14Z-eicosatetraenoyl)-sn-glycero-3-phospho-L-serine + ethanolamine [RHEA:41604]
  1-(1Z-octadecenyl)-2-(9Z-octadecenoyl)-sn-glycero-3-phosphoethanolamine + L-serine = 1-(1Z-octadecenyl)-2-(9Z-octadecenoyl)-sn-glycero-3-phospho-L-serine + ethanolamine [RHEA:41600]
  1-octadecanoyl-2-(9Z-octadecenoyl)-sn-glycero-3-phosphoethanolamine + L-serine = 1-octadecanoyl-2-(9Z-octadecenoyl)-sn-glycero-3-phospho-L-serine + ethanolamine [RHEA:40795]
  1-(1Z-octadecenyl)-2-(4Z,7Z,10Z,13Z,16Z,19Z-docosahexaenoyl)-sn-glycero-3-phosphoethanolamine + L-serine = 1-(1Z-octadecenyl)-2-(4Z,7Z,10Z,13Z,16Z,19Z-docosahexaenoyl)-sn-glycero-3-phospho-L-serine + ethanolamine [RHEA:41496]
  1-hexadecanoyl-2-(9Z-octadecenoyl)-sn-glycero-3-phosphoethanolamine + L-serine = 1-hexadecanoyl-2-(9Z-octadecenoyl)-sn-glycero-3-phospho-L-serine + ethanolamine [RHEA:41484]
  1-octadecanoyl-2-(5Z,8Z,11Z,14Z)-eicosatetraenoyl-sn-glycero-3-phosphoethanolamine + L-serine = 1-octadecanoyl-2-(5Z,8Z,11Z,14Z)-eicosatetraenoyl-sn-glycero-3-phosphoserine + ethanolamine [RHEA:41500]
Member: L-serine-phosphatidylethanolamine phosphatidyltransferase (EC 2.7.8.29). Genes: ENSSDAG00000008962.1 (A0A8C9UNT2)
  a 1,2-diacyl-sn-glycero-3-phosphoethanolamine + L-serine = a 1,2-diacyl-sn-glycero-3-phospho-L-serine + ethanolamine [RHEA:27606]
  a 1,2-diacyl-sn-glycero-3-phosphocholine + L-serine = a 1,2-diacyl-sn-glycero-3-phospho-L-serine + choline [RHEA:45088]
